L-histidine degradation into L-glutamate in Acinetobacter colistiniresistens

Class: Amino-acid degradation. Proteins placed by automatic annotation (unreviewed entries).

Sub-pathway: N-formimidoyl-L-glutamate from L-histidine
Step 1 of 3: histidine ammonia-lyase (EC 4.3.1.3). Genes: hutH (F889_02415, N9R3L4)
  L-histidine = trans-urocanate + NH4(+) [RHEA:21232]
Step 2 of 3: urocanate hydratase (EC 4.2.1.49). Genes: hutU (F889_02414, N9QUK8)
  4-imidazolone-5-propanoate = trans-urocanate + H2O [RHEA:13101]
Step 3 of 3: imidazolonepropionase (EC 3.5.2.7). Genes: hutI (F889_02417, N9PJL0)
  4-imidazolone-5-propanoate + H2O = N-formimidoyl-L-glutamate [RHEA:23660]

Sub-pathway: L-glutamate from N-formimidoyl-L-glutamate (hydrolase route)
Step 1 of 1: formimidoylglutamase (EC 3.5.3.8). Genes: hutG (F889_02418, N9R550)
  N-formimidoyl-L-glutamate + H2O = formamide + L-glutamate [RHEA:22492]
